Enzyme classification > EC_3 hydrolases > EC_3.2 glycosylase
Eragrostis curvula, MapMan bin assignment (PLAZA 5.0)

Identifier: 50.3.2
Parent bin: Enzyme classification > EC_3 hydrolases

Genes assigned to this bin (233):
EJB05_00387, EJB05_01194, EJB05_01741, EJB05_01744, EJB05_02879, EJB05_02891, EJB05_03310, EJB05_03543, EJB05_03732, EJB05_03926, EJB05_03927, EJB05_04106, EJB05_04472, EJB05_04474, EJB05_04481, EJB05_04489, EJB05_04490, EJB05_04524, EJB05_04811, EJB05_04974, EJB05_04976, EJB05_04977, EJB05_05344, EJB05_06206, EJB05_06424,
EJB05_06626, EJB05_06667, EJB05_07010, EJB05_07174, EJB05_07361, EJB05_07434, EJB05_07534, EJB05_07563, EJB05_08199, EJB05_08422, EJB05_09073, EJB05_09504, EJB05_09517, EJB05_09518, EJB05_09778, EJB05_10255, EJB05_10544, EJB05_10658, EJB05_10782, EJB05_11611, EJB05_12041, EJB05_12052, EJB05_12053, EJB05_12054, EJB05_12055,
EJB05_12063, EJB05_12065, EJB05_12073, EJB05_12079, EJB05_12086, EJB05_12095, EJB05_12102, EJB05_12103, EJB05_12375, EJB05_12895, EJB05_12982, EJB05_13023, EJB05_13275, EJB05_13341, EJB05_13349, EJB05_13363, EJB05_13526, EJB05_14552, EJB05_14588, EJB05_15090, EJB05_15147, EJB05_15600, EJB05_15630, EJB05_15911, EJB05_15940,
EJB05_16043, EJB05_16408, EJB05_16548, EJB05_16565, EJB05_16566, EJB05_16567, EJB05_16568, EJB05_16570, EJB05_16571, EJB05_16609, EJB05_16639, EJB05_16802, EJB05_16830, EJB05_17772, EJB05_17810, EJB05_17812, EJB05_18111, EJB05_18138, EJB05_18266, EJB05_18359, EJB05_18517, EJB05_18836, EJB05_18864, EJB05_20227, EJB05_20258,
EJB05_20444, EJB05_21429, EJB05_21452, EJB05_21474, EJB05_21476, EJB05_22280, EJB05_22355, EJB05_22426, EJB05_22851, EJB05_23016, EJB05_23157, EJB05_23922, EJB05_23924, EJB05_24699, EJB05_24714, EJB05_24730, EJB05_25300, EJB05_25359, EJB05_25360, EJB05_25367, EJB05_25630, EJB05_26086, EJB05_26648, EJB05_27023, EJB05_27184,
EJB05_27202, EJB05_27203, EJB05_27443, EJB05_28010, EJB05_28028, EJB05_28563, EJB05_30174, EJB05_30422, EJB05_30428, EJB05_30933, EJB05_31247, EJB05_32150, EJB05_32349, EJB05_32597, EJB05_32604, EJB05_32812, EJB05_34569, EJB05_35145, EJB05_35147, EJB05_35154, EJB05_35156, EJB05_35177, EJB05_35276, EJB05_35280, EJB05_35390,
EJB05_35633, EJB05_35634, EJB05_35770, EJB05_35777, EJB05_36203, EJB05_36292, EJB05_36407, EJB05_36612, EJB05_36613, EJB05_36681, EJB05_36887, EJB05_37293, EJB05_38121, EJB05_38376, EJB05_38765, EJB05_38771, EJB05_38779, EJB05_38785, EJB05_39142, EJB05_39143, EJB05_39145, EJB05_40213, EJB05_41170, EJB05_41325, EJB05_41403,
EJB05_41499, EJB05_41555, EJB05_41948, EJB05_41981, EJB05_42119, EJB05_42185, EJB05_42186, EJB05_42188, EJB05_42285, EJB05_42419, EJB05_43195, EJB05_43509, EJB05_43514, EJB05_43523, EJB05_43531, EJB05_43536, EJB05_43643, EJB05_44652, EJB05_44669, EJB05_45002, EJB05_46455, EJB05_46653, EJB05_47804, EJB05_48108, EJB05_49539,
EJB05_49634, EJB05_49635, EJB05_49728, EJB05_49729, EJB05_49730, EJB05_49843, EJB05_49855, EJB05_50069, EJB05_50561, EJB05_50562, EJB05_51130, EJB05_51132, EJB05_51250, EJB05_51253, EJB05_51420, EJB05_51422, EJB05_51423, EJB05_51424, EJB05_51595, EJB05_51599, EJB05_52120, EJB05_52122, EJB05_52740, EJB05_53221, EJB05_56150,
EJB05_56158, EJB05_56382, EJB05_56419, EJB05_56701, EJB05_57304, EJB05_57556, EJB05_57657, EJB05_58021
